Drug metabolism - cytochrome P450 in Gardnerella kenyensis
Subsystem of 2026100.4 (emmamglass/Gardnerella_Pangenome), a genome-scale metabolic model of Gardnerella kenyensis. It holds 3 reactions and 1 gene.
The model file names no subsystems; reactions are grouped by the subsystem or pathway that their identifiers have in BiGG, VMH, KEGG or MetaCyc, so a group may be only a fragment of its pathway.
The model names genes by KEGG entries, such as gvg:HMPREF0421_20841. These are probably homologs, not this organism's own genes.

1. 2-phenyl-1,3-propanediol monocarbamate:NAD+ oxidoreductase (rxn11834_c), EC 1.1.1.1
   2-Phenyl-1,3-propanediol monocarbamate + NAD <-> 3-Carbamoyl-2-phenylpropionaldehyde + NADH + H+  (cytosol)
   Genes: gvg:HMPREF0421_20841

2. 4-hydroxy-5-phenyltetrahydro-1,3-oxazin-2-one:NAD+ oxidoreductase (rxn11838_c), EC 1.1.1.1
   4-Hydroxy-5-phenyltetrahydro-1,3-oxazin-2-one + NAD -> 5-Phenyl-1,3-oxazinane-2,4-dione + NADH + H+  (cytosol)
   Genes: gvg:HMPREF0421_20841

3. alcophosphamide:NAD+ oxidoreductase (rxn11809_c), EC 1.1.1.1
   Aldophosphamide + NADH + H+ <-> Alcophosphamide + NAD  (cytosol)
   Genes: gvg:HMPREF0421_20841